# DNA damage response > DNA repair polymerase activities

Organism: Malus domestica
Source: MapMan bin assignment (PLAZA 5.0)

DNA damage response > DNA repair polymerase activities > DNA polymerase eta (POLH) (1):
MD10G1227200

DNA damage response > DNA repair polymerase activities > DNA polymerase theta (TEB) (1):
- MD08G1120000

DNA damage response > DNA repair polymerase activities > DNA polymerase kappa (POLK) (1):
MD05G1100500

DNA damage response > DNA repair polymerase activities > DNA polymerase lambda (POLL) (2):
MD16G1086600, MD16G1086700

DNA damage response > DNA repair polymerase activities > DNA polymerase (REV1) (1):
MD10G1098400

DNA damage response > DNA repair polymerase activities > DNA polymerase zeta heterodimer (4):
MD10G1203100, MD05G1220700, MD17G1180100, MD12G1217900

Identifier: 14.2
Parent bin: DNA damage response
Child terms with annotated genes: DNA damage response > DNA repair polymerase activities > DNA polymerase eta (POLH) (1); DNA damage response > DNA repair polymerase activities > DNA polymerase theta (TEB) (1); DNA damage response > DNA repair polymerase activities > DNA polymerase kappa (POLK) (1); DNA damage response > DNA repair polymerase activities > DNA polymerase lambda (POLL) (2); DNA damage response > DNA repair polymerase activities > DNA polymerase (REV1) (1); DNA damage response > DNA repair polymerase activities > DNA polymerase zeta heterodimer (4)
